Organism: Candidatus Phycosocius bacilliformis. Proteins placed by automatic annotation (unreviewed entries).

Sub-pathway: L-glutamate 5-semialdehyde from L-glutamate
Step 1 of 2: glutamate 5-kinase (EC 2.7.2.11). Genes: proB (PbB2_00216, A0A2P2E692)
  L-glutamate + ATP = L-glutamyl 5-phosphate + ADP [RHEA:14877]
Step 2 of 2: glutamate-5-semialdehyde dehydrogenase (EC 1.2.1.41). Genes: proA (PbB2_01492, A0A2P2E9S6)
  L-glutamate 5-semialdehyde + phosphate + NADP(+) = L-glutamyl 5-phosphate + NADPH + H(+) [RHEA:19541]

Sub-pathway: L-proline from L-glutamate 5-semialdehyde
Step 1 of 1: pyrroline-5-carboxylate reductase (EC 1.5.1.2). Genes: proC (PbB2_01765, A0A2P2EAL5)
  L-proline + NAD(+) = (S)-1-pyrroline-5-carboxylate + NADH + 2 H(+) [RHEA:14105]
  L-proline + NADP(+) = (S)-1-pyrroline-5-carboxylate + NADPH + 2 H(+) [RHEA:14109]

Pathway: L-proline biosynthesis (amino-acid biosynthesis) in Candidatus Phycosocius bacilliformis.
